A KEGG organism pathway
Organism: Candidatus Hoaglandella endobia (Prokaryotes > Bacteria > Enterobacteria > Hoaglandella)
Projected from a reference pathway through KEGG orthologs, so not all of it need apply to this organism.

Reaction sequence 1
Step 1: Oxaloacetate + Acetyl-CoA <=> Citrate. Citrate + CoA <=> Acetyl-CoA + H2O + Oxaloacetate (R00351, EC 2.3.3.1). Catalysed by citrate synthase: gltA (TPER_HE00256).
Step 2: Citrate <=> Isocitrate. Citrate <=> cis-Aconitate + H2O (R01325, EC 4.2.1.3). Catalysed by aconitate hydratase 2 / 2-methylisocitrate dehydratase: acnB (TPER_HE00361). Then: Isocitrate <=> cis-Aconitate + H2O (R01900, EC 4.2.1.3). Catalysed by aconitate hydratase 2 / 2-methylisocitrate dehydratase: acnB. Alternatively: Citrate <=> Isocitrate (R01324, EC 4.2.1.3). Catalysed by aconitate hydratase 2 / 2-methylisocitrate dehydratase: acnB.
Step 3: Isocitrate => 2-Oxoglutarate. Isocitrate + NADP+ <=> Oxalosuccinate + NADPH + H+ (R01899, EC 1.1.1.42). Catalysed by isocitrate dehydrogenase: icd (TPER_HE00433). Then: Oxalosuccinate <=> 2-Oxoglutarate + CO2 (R00268, EC 1.1.1.42). Catalysed by isocitrate dehydrogenase: icd. Alternatively: Isocitrate + NADP+ <=> 2-Oxoglutarate + CO2 + NADPH + H+ (R00267, EC 1.1.1.42). Catalysed by isocitrate dehydrogenase: icd.

Reaction sequence 2
Step 1: Pyruvate + Thiamin diphosphate => 2-(alpha-Hydroxyethyl)thiamine diphosphate. Pyruvate + Thiamin diphosphate <=> 2-(alpha-Hydroxyethyl)thiamine diphosphate + CO2 (R00014, EC 1.2.4.1). Catalysed by pyruvate dehydrogenase E1 component: aceE (TPER_HE00364).
Step 2: 2-(alpha-Hydroxyethyl)thiamine diphosphate + Enzyme N6-(lipoyl)lysine <=> [Dihydrolipoyllysine-residue acetyltransferase] S-acetyldihydrolipoyllysine + Thiamin diphosphate (R03270, EC 1.2.4.1). Catalysed by pyruvate dehydrogenase E1 component: aceE.
Step 3: [Dihydrolipoyllysine-residue acetyltransferase] S-acetyldihydrolipoyllysine <=> Acetyl-CoA + Enzyme N6-(dihydrolipoyl)lysine. Acetyl-CoA + Enzyme N6-(dihydrolipoyl)lysine <=> CoA + [Dihydrolipoyllysine-residue acetyltransferase] S-acetyldihydrolipoyllysine (R02569, EC 2.3.1.12). Catalysed by pyruvate dehydrogenase E2 component (dihydrolipoyllysine-residue acetyltransferase): aceF (TPER_HE00363).
Alternative to steps 1-3: Pyruvate => Acetyl-CoA. Pyruvate + CoA + NAD+ <=> Acetyl-CoA + CO2 + NADH + H+ (R00209, EC 1.2.1.104). Catalysed by pyruvate dehydrogenase E1 component: aceE; dihydrolipoyl dehydrogenase: lpdA (TPER_HE00362); pyruvate dehydrogenase E2 component (dihydrolipoyllysine-residue acetyltransferase): aceF.
Step 4: Enzyme N6-(dihydrolipoyl)lysine <=> Enzyme N6-(lipoyl)lysine. Enzyme N6-(dihydrolipoyl)lysine + NAD+ <=> Enzyme N6-(lipoyl)lysine + NADH + H+ (R07618, EC 1.8.1.4). Catalysed by dihydrolipoyl dehydrogenase: lpdA.

Further reactions
Succinyl-CoA <=> Succinate. ATP + Succinate + CoA <=> ADP + Orthophosphate + Succinyl-CoA (R00405, EC 6.2.1.5). Catalysed by succinyl-CoA synthetase alpha subunit: sucD (TPER_HE00254); succinyl-CoA synthetase beta subunit: sucC (TPER_HE00255).

This pathway is Citrate cycle (TCA cycle) - Candidatus Hoaglandella endobia.
KEGG pathway hed00020
Class: Metabolism > Carbohydrate metabolism

Modules complete in this genome
Citrate cycle, first carbon oxidation, oxaloacetate => 2-oxoglutarate (M00010)
Pyruvate oxidation, pyruvate => acetyl-CoA (M00307)
